A KEGG organism pathway
Organism: Hyphomicrobium sp. MC1 (Prokaryotes > Bacteria > Alphaproteobacteria > Hyphomicrobium)
Genes are placed on KEGG's reference pathway by orthology. The organism may not use every step.

Reactions:
- epsilon-Caprolactone => 6-Hydroxyhexanoic acid. epsilon-Caprolactone + H2O <=> 6-Hydroxyhexanoic acid (R03751, EC 3.1.1.83). Catalysed by epsilon-lactone hydrolase: HYPMC_3127.
- 5-Carboxy-2-pentenoyl-CoA => (3S)-3-Hydroxyadipyl-CoA. 5-Carboxy-2-pentenoyl-CoA + H2O <=> (3S)-3-Hydroxyadipyl-CoA (R06942, EC 4.2.1.17). Catalysed by 3-hydroxyacyl-CoA dehydrogenase / enoyl-CoA hydratase / 3-hydroxybutyryl-CoA epimerase: HYPMC_2196.
- (3S)-3-Hydroxyadipyl-CoA => 3-Oxoadipyl-CoA. (3S)-3-Hydroxyadipyl-CoA + NAD+ <=> 3-Oxoadipyl-CoA + NADH + H+ (R06941, EC 1.1.1.35). Catalysed by 3-hydroxyacyl-CoA dehydrogenase / enoyl-CoA hydratase / 3-hydroxybutyryl-CoA epimerase: HYPMC_2196.

Name of this pathway: Caprolactam degradation - Hyphomicrobium sp. MC1
KEGG pathway hmc00930
Class: Metabolism > Xenobiotics biodegradation and metabolism
